CTP biosynthesis via de novo pathway in Cylindrospermopsis curvispora GIHE-G1

Class: Pyrimidine metabolism. Proteins placed by automatic annotation (unreviewed entries).

Sub-pathway: UDP from UMP (UMPK route)
Step 1 of 1: UMP kinase (EC 2.7.4.22). Genes: pyrH (IAR63_04555, A0A7H0F2R9)
  UMP + ATP = UDP + ADP [RHEA:24400]

Sub-pathway: CTP from UDP
Step 2 of 2: CTP synthase (glutamine hydrolyzing) (EC 6.3.4.2). Genes: pyrG (IAR63_10730, A0A7H0EX83)
  UTP + L-glutamine + ATP + H2O = CTP + L-glutamate + ADP + phosphate + 2 H(+) [RHEA:26426]
  UTP + NH4(+) + ATP = CTP + ADP + phosphate + 2 H(+) [RHEA:16597]
  L-glutamine + H2O = L-glutamate + NH4(+) [RHEA:15889]
